Organism: Marinobacter halophilus. Proteins placed by automatic annotation (unreviewed entries).

Member: glutathione gamma-glutamate hydrolase (EC 3.4.19.13); gamma-glutamyltransferase (EC 2.3.2.2). Genes: ggt (C7H08_04385, A0A2T1KGQ8)
  glutathione + H2O = L-cysteinylglycine + L-glutamate [RHEA:28807]
  an S-substituted glutathione + H2O = an S-substituted L-cysteinylglycine + L-glutamate [RHEA:59468]
  an N-terminal (5-L-glutamyl)-[peptide] + an alpha-amino acid = 5-L-glutamyl amino acid + an N-terminal L-alpha-aminoacyl-[peptide] [RHEA:23904]

Pathway: glutathione metabolism (sulfur metabolism) in Marinobacter halophilus.
